Transferases: transferring nitrogenous groups (EC 2.6) in the metabolic network seed_Opt158879_1 of Staphylococcus aureus (strain N315)

- N-Succinyl-L-2,6-diaminoheptanedioate:2-oxoglutarate amino-transferase (rxn03087): 2-oxoglutarate + N-succinyl-(2S,6S)-2,6-diaminopimelate <=> (S)-2-succinylamino-6-oxoheptanedioate + L-glutamate [cytoplasm]. Genes: peg.2433. EC 2.6.1.17
- L-Phenylalanine:2-oxoglutarate aminotransferase (rxn00493): 2-oxoglutarate + L-phenylalanine <=> 3-phenylpyruvate + L-glutamate [cytoplasm]. Genes: peg.2557 and peg.695. EC 2.6.1.1, 2.6.1.42, 2.6.1.57, 2.6.1.9
- L-tyrosine:2-oxoglutarate aminotransferase (rxn00527): 2-oxoglutarate + L-tyrosine <=> 3-(4-hydroxyphenyl)pyruvate + L-glutamate [cytoplasm]. Genes: peg.2557 and peg.695. EC 2.6.1.1, 2.6.1.5, 2.6.1.57, 2.6.1.9
- L-glutamine:D-fructose-6-phosphate isomerase (deaminating) (rxn00555): beta-D-fructose 6-phosphate + L-glutamine <=> alpha-D-glucosamine 6-phosphate + L-glutamate [cytoplasm]. Genes: peg.2030. EC 2.6.1.16
- L-arogenate:2-oxoglutarate aminotransferase (rxn01270): L-aspartate + prephenate <=> oxaloacetate + L-arogenate [cytoplasm]. Genes: peg.695. EC 2.6.1.1, 2.6.1.78
- 4-Hydroxy-L-glutamate:2-oxoglutarate aminotransferase (rxn02339): 4-hydroxy-2-oxoglutarate + L-glutamate <=> 2-oxoglutarate + (4S)-4-hydroxy-L-glutamate [cytoplasm]. Genes: peg.1805. EC 2.6.1.23
- S-Adenosyl-L-methionine:8-amino-7-oxononanoate aminotransferase (rxn02312): (7R,8S)-7,8-diammoniononanoate + S-adenosyl-4-methylsulfanyl-2-oxobutanoate <=> S-adenosyl-L-methionine + (8S)-8-amino-7-oxononanoate [cytoplasm]. Genes: peg.2299. EC 2.6.1.62
- 3-Phosphoserine:2-oxoglutarate aminotransferase (rxn02914): O-phospho-L-serine + 2-oxoglutarate <=> 3-phosphooxypyruvate + L-glutamate [cytoplasm]. Genes: peg.1595. EC 2.6.1.52
- L-Isoleucine:2-oxoglutarate aminotransferase (rxn01575): (S)-3-methyl-2-oxopentanoate + L-glutamate <=> L-isoleucine + 2-oxoglutarate [cytoplasm]. Genes: peg.526. EC 2.6.1.42
- L-Aspartate:2-oxoglutarate aminotransferase (rxn00260): L-aspartate + 2-oxoglutarate <=> oxaloacetate + L-glutamate [cytoplasm]. Genes: peg.1805. EC 2.6.1.1
- L-Leucine:2-oxoglutarate aminotransferase (rxn00806): L-leucine + 2-oxoglutarate <=> 4-methyl-2-oxopentanoate + L-glutamate [cytoplasm]. Genes: peg.526. EC 2.6.1.42
- N2-Acetyl-L-ornithine:2-oxoglutarate aminotransferase (rxn01637): N-acetyl-L-glutamate 5-semialdehyde + L-glutamate <=> 2-oxoglutarate + N(2)-acetyl-L-ornithine [cytoplasm]. EC 2.6.1.11
- R04467 (rxn03086): 2-oxoglutarate + N-acetyl-(2S,6S)-2,6-diaminopimelate <=> L-2-acetamido-6-oxoheptanedioate + L-glutamate [cytoplasm]. Genes: peg.930. EC 2.6.1.-
- chorismate:L-glutamine aminotransferase (rxn01257): 4-amino-4-deoxychorismate + L-glutamate <=> chorismate + L-glutamine [cytoplasm]. Genes: peg.1243 or (peg.684 and peg.685). EC 2.6.1.85
- D-Alanine:2-oxoglutarate aminotransferase (rxn00849): D-alanine + 2-oxoglutarate <=> pyruvate + D-glutamate [cytoplasm]. Genes: peg.1622. EC 2.6.1.21
- 5-Amino-2-oxopentanoate:2-oxoglutarate aminotransferase (rxn02320): 2-oxoglutarate + L-histidinol phosphate <=> 3-(imidazol-4-yl)-2-oxopropyl phosphate + L-glutamate [cytoplasm]. Genes: peg.2557 and peg.695. EC 2.6.1.9
- L-Valine:2-oxoglutarate aminotransferase (rxn00903): L-valine + 2-oxoglutarate <=> 3-methyl-2-oxobutanoate + L-glutamate [cytoplasm]. Genes: peg.526. EC 2.6.1.42
